# CCL28
Organism: Equus caballus

Receptors in cell-cell communication lists:
- ACKR2: listed by ConnectomeDB2025; inferred from the human pair; PMID 10781587
- CCR10: listed by ConnectomeDB2025; inferred from the human pair; PMID 10781587, 10975800
- CCR3: listed by ConnectomeDB2025; inferred from the human pair; PMID 10975800
- GPR182: listed by ConnectomeDB2025; inferred from the human pair; PMID 37554323